Ubiquinone and other terpenoid-quinone biosynthesis - Candidatus Symbiobacter mobilis
KEGG pathway cbx00130
Organism: Candidatus Symbiobacter mobilis (Prokaryotes > Bacteria > Betaproteobacteria > Symbiobacter)
Derived from the reference map by orthology, which does not show that the pathway is active here.
Class: Metabolism > Metabolism of cofactors and vitamins

Ubiquinone (UQ), also called coenzyme Q, and plastoquinone (PQ) are electron carriers in oxidative phosphorylation and photosynthesis, respectively. The quinoid nucleus of ubiquinone is derived from the shikimate pathway; 4-hydroxybenzoate is directly formed from chorismate in bacteria, while it can be formed from either chorismate or tyrosine in yeast. The following biosynthesis of terpenoid moiety involves reactions of prenylation, decarboxylation, and three hydroxylations alternating with three methylations. The order of these reactions are somewhat different between bacteria and yeast. Phylloquinone (vitamin K1), menaquinone (vitamin K2), and tocopherol (vitamin E) are fat-soluble vitamins. Phylloquinone is a compound present in all photosynthetic plants serving as a cofactor for photosystem I-mediated electron transport. Menaquinone is an obligatory component of the electron-transfer pathway in bacteria.

Ubiquinone biosynthesis, prokaryotes, chorismate (+ polyprenyl-PP) => ubiquinol (module M00117, partly present)
1. Chorismate <=> 4-Hydroxybenzoate. Reaction R01302. No gene is listed for this step.
2. 4-Hydroxybenzoate + all-trans-Polyprenyl diphosphate => 4-Hydroxy-3-polyprenylbenzoate. all-trans-Polyprenyl diphosphate + 4-Hydroxybenzoate <=> 4-Hydroxy-3-polyprenylbenzoate + Diphosphate (R05000, EC 2.5.1.39). Catalysed by 4-hydroxybenzoate polyprenyltransferase: ubiA (Cenrod_0966).
3. 4-Hydroxy-3-polyprenylbenzoate => 2-Polyprenylphenol. 2-Polyprenylphenol + CO2 <=> 4-Hydroxy-3-polyprenylbenzoate (R04985, EC 4.1.1.98). Catalysed by 4-hydroxy-3-polyprenylbenzoate decarboxylase: ubiD (Cenrod_0180); flavin prenyltransferase: ubiX (Cenrod_0181).
4. 2-Polyprenylphenol => 2-Polyprenyl-6-hydroxyphenol. Reaction R08768. No gene is listed for this step.
5. 2-Polyprenyl-6-hydroxyphenol => 2-Polyprenyl-6-methoxyphenol. 2-Polyprenyl-6-hydroxyphenol + S-Adenosyl-L-methionine <=> 2-Polyprenyl-6-methoxyphenol + S-Adenosyl-L-homocysteine (R08769, EC 2.1.1.222). Catalysed by 2-polyprenyl-6-hydroxyphenyl methylase / 3-demethylubiquinone-9 3-methyltransferase: ubiG (Cenrod_2711).
6. 2-Polyprenyl-6-methoxyphenol => 2-Methoxy-6-all-trans-polyprenyl-1,4-benzoquinol. Reaction R12658. No gene is listed for this step.
7. 2-Methoxy-6-all-trans-polyprenyl-1,4-benzoquinol => 5-Methoxy-2-methyl-3-(all-trans-polyprenyl)benzene-1,4-diol. S-Adenosyl-L-methionine + 2-Methoxy-6-all-trans-polyprenyl-1,4-benzoquinol <=> S-Adenosyl-L-homocysteine + 5-Methoxy-2-methyl-3-(all-trans-polyprenyl)benzene-1,4-diol (R09737, EC 2.1.1.201). Catalysed by demethylmenaquinone methyltransferase / 2-methoxy-6-polyprenyl-1,4-benzoquinol methylase: ubiE (Cenrod_0214).
8. 5-Methoxy-2-methyl-3-(all-trans-polyprenyl)benzene-1,4-diol => 3-Demethylubiquinol. Reaction R12067. No gene is listed for this step.
9. 3-Demethylubiquinol => Ubiquinol. S-Adenosyl-L-methionine + 3-Demethylubiquinol <=> S-Adenosyl-L-homocysteine + Ubiquinol (R12657, EC 2.1.1.64). Catalysed by 2-polyprenyl-6-hydroxyphenyl methylase / 3-demethylubiquinone-9 3-methyltransferase: ubiG.

Further reactions
Demethylmenaquinol => Menaquinol. Demethylmenaquinol + S-Adenosyl-L-methionine <=> Menaquinol + S-Adenosyl-L-homocysteine (R09736, EC 2.1.1.163). Catalysed by demethylmenaquinone methyltransferase / 2-methoxy-6-polyprenyl-1,4-benzoquinol methylase: ubiE.
2-Polyprenyl-6-methoxy-1,4-benzoquinone + S-Adenosyl-L-methionine <=> 2-Polyprenyl-3-methyl-6-methoxy-1,4-benzoquinone + S-Adenosyl-L-homocysteine (R08774). Catalysed by demethylmenaquinone methyltransferase / 2-methoxy-6-polyprenyl-1,4-benzoquinol methylase: ubiE.
